Organism: Desulfurella acetivorans A63, genome GCA_000517565.1 (Campylobacterota); 8 of 46 orthologous groups of one pathway present.

- Cas3, CRISPR-Cas type I system-associated endonuclease/helicase Cas3 (COG1203): DESACE_02845 (AHF97787.1, 712 aa)
- Cas2, CRISPR/Cas system-associated endoribonuclease Cas2 (COG1343): DESACE_02860 (AHF96836.1, 93 aa)
- Cas4, CRISPR/Cas system-associated exonuclease Cas4, RecB family (COG1468): DESACE_02850 (AHF96834.1, 161 aa)
- Cas1, CRISPR-Cas system-associated integrase Cas1 (COG1518): DESACE_02855 (AHF96835.1, 329 aa)
- Cas6, CRISPR/Cas system endoribonuclease Cas6, RAMP superfamily (COG1583): DESACE_02825 (AHF97784.1, 243 aa), DESACE_06125 (AHF97223.1, 243 aa)
- Cas5, CRISPR/Cas system-associated protein Cas5, RAMP superfamily (COG1688): DESACE_02840 (AHF97786.1, 233 aa)
- Cas7, CRISPR-Cas system type I effector complex subunit Cas7,  RAMP superfamily (COG1857): DESACE_02835 (AHF96833.1, 314 aa)
- Cas8b2, CRISPR-Cas system type I-B effector complex large subunit Cas8b2 (COG5939): DESACE_02830 (AHF97785.1, 530 aa)
Not found in this genome: Csm5 (COG1332), Cmr4 (COG1336), Csm3 (COG1337), Cas10 (COG1353), Cmr1 (COG1367), Csm2 (COG1421), Csx1 (COG1517), Csm4 (COG1567), Cmr6 (COG1604), Cmr3 (COG1769), Cas3 (COG2254), Cmr5 (COG3337), Csa3 (COG3415), Cas9 (COG3513), Cas7 (COG3649), Csm6 (COG4006), Cas4 (COG4343), Cas6a (COG5551), Cas10d (COG5930), Cas12a (COG5931), Cas3f (COG5932), Cas5f (COG5933), Cas6e (COG5934), Cas6f (COG5935), Cas7f (COG5936), Cas8a4 (COG5937), Cas8b1 (COG5938), Cas8b3 (COG5940), Cas8c (COG5941), Cas8e (COG5942), Cas8f (COG5943), Cas8g1 (COG5944), Csb1gr7 (COG5945), Csb5gr5 (COG5946), Csc1gr5 (COG5947), Csc2gr7 (COG5948), Cse2gr11 (COG5949), Csx10gr5 (COG5950)

Pathway or system: CRISPR-Cas system.
